Receptor: LOC487174
Organism: Canis lupus familiaris

Ligands in cell-cell communication lists:
- LOC487174: listed by ConnectomeDB2025; inferred from the human pair; PMID 25171406